Glyoxylate cycle in Kluyveromyces lactis NRRL Y-1140

Class: Carbohydrate metabolism. Proteins placed by automatic annotation (unreviewed entries).

Sub-pathway: (S)-malate from isocitrate
Step 2 of 2: malate synthase (EC 2.3.3.9). Genes: KLLA0_F23914g (Q6CIU4)
  glyoxylate + acetyl-CoA + H2O = (S)-malate + CoA + H(+) [RHEA:18181]
